Root elongation

Organism: Digitaria exilis
Source: Plant Reactome R-DEX-9675508

Inferred computationally, by protein orthology, from the curated rice pathway; names of forms and residue numbers follow that pathway's proteins.

Parent pathway: Root structure development

Steps (the source gives no order):

1. Expression of ARF1
Outputs: Homologues of ARF1
Compartment: nucleoplasm
Where:
  Homologues of ARF1 = any of Dexi5B01G0000460, Dexi5A01G0000460

2. Expression of MKK5
Outputs: Homologues of MKK5
Compartment: mitochondrial matrix
Where:
  Homologues of MKK5 = any of Dexi4A01G0006630, Dexi4B01G0006970

3. Expression of MPK3
Outputs: Homologues of MPK3
Compartment: nucleoplasm
Where:
  Homologues of MPK3 = any of Dexi9A01G0038980, Dexi9B01G0037970

4. Expression of MPK6
Outputs: Dexi4B01G0003990
Compartment: nucleoplasm
Activated by: IAA
Negative regulators: Homologues of ERF2
Where:
  IAA = indole-3-acetic acid
  Homologues of ERF2 = any of Dexi4A01G0006020, Dexi4B01G0004840

Participating genes (9): Dexi4A01G0006020, Dexi4A01G0006630, Dexi4B01G0003990, Dexi4B01G0004840, Dexi4B01G0006970, Dexi5A01G0000460, Dexi5B01G0000460, Dexi9A01G0038980, Dexi9B01G0037970